L-methionine biosynthesis via salvage pathway in Zygosaccharomyces rouxii

Class: Amino-acid biosynthesis. Proteins placed by automatic annotation (unreviewed entries).

Sub-pathway: S-methyl-5-thio-alpha-D-ribose 1-phosphate from S-methyl-5'-thioadenosine (phosphorylase route)
Step 1 of 1: S-methyl-5'-thioadenosine phosphorylase (EC 2.4.2.28). Genes: MEU1 (ZYRO0B10384g, C5DRQ6)
  S-methyl-5'-thioadenosine + phosphate = 5-(methylsulfanyl)-alpha-D-ribose 1-phosphate + adenine [RHEA:11852]

Sub-pathway: L-methionine from S-methyl-5-thio-alpha-D-ribose 1-phosphate
Step 5 of 6: acireductone dioxygenase (Fe(2+)-requiring) (EC 1.13.11.54); acireductone dioxygenase (Ni(2+)-requiring) (EC 1.13.11.53). Genes: ADI1 (ZYRO0G01276g, C5E1T3)
  1,2-dihydroxy-5-(methylsulfanyl)pent-1-en-3-one + O2 = 4-methylsulfanyl-2-oxobutanoate + formate + 2 H(+) [RHEA:24504]
  1,2-dihydroxy-5-(methylsulfanyl)pent-1-en-3-one + O2 = 3-(methylsulfanyl)propanoate + CO + formate + 2 H(+) [RHEA:14161]
